Porphyrin and chlorophyll metabolism in Aliivibrio sp.
Subsystem of Aliivibrio_sp__A23_bc67__testmultiplegenomes_RAST_fbamodel_SEED_model (TheMEMOLab/SalmonMicrobialGenomeAtlas_SMGA), a genome-scale metabolic model of Aliivibrio sp.. It holds 23 reactions and 16 genes.
The model file names no subsystems; reactions are grouped by the subsystem or pathway that their identifiers have in BiGG, VMH, KEGG or MetaCyc, so a group may be only a fragment of its pathway.

1. Uroporphyrinogen I carboxy-lyase (rxn03384_c0), EC 4.1.1.37
   4 H+ + UroporphyrinogenI -> 4 CO2 + CoproporphyrinogenI  (cytosol_0)
   Genes: Aliivibrio_sp._A23_bc67__testmultiplegenomes.RAST.CDS.411

2. ATP:cob(I)yrinic acid-a,c-diamide Cobeta-adenosyltransferase (rxn03535_c0), EC 2.5.1.17
   ATP + H+ + Cob(I)yrinate diamide -> Triphosphate + Adenosyl cobyrinate diamide  (cytosol_0)
   Genes: Aliivibrio_sp._A23_bc67__testmultiplegenomes.RAST.CDS.3500 or (Aliivibrio_sp._A23_bc67__testmultiplegenomes.RAST.CDS.3610 or Aliivibrio_sp._A23_bc67__testmultiplegenomes.RAST.CDS.1045)

3. adenosylcobyric acid synthase (glutamine-hydrolysing) (rxn03540_c0), EC 6.3.5.10
   4 H2O + 4 ATP + 4 L-Glutamine + Adenosyl cobyrinate diamide -> 4 ADP + 4 Phosphate + 4 L-Glutamate + 4 H+ + Adenosylcobyric acid  (cytosol_0)
   Genes: Aliivibrio_sp._A23_bc67__testmultiplegenomes.RAST.CDS.3374 or Aliivibrio_sp._A23_bc67__testmultiplegenomes.RAST.CDS.3373

4. adenosylcobyric acid:(R)-1-aminopropan-2-yl phosphate ligase (rxn04384_c0), EC 6.3.1.10
   ATP + (R)-1-Aminopropan-2-yl phosphate + Adenosylcobyric acid -> ADP + Phosphate + H+ + Adenosyl cobinamide phosphate  (cytosol_0)
   Genes: Aliivibrio_sp._A23_bc67__testmultiplegenomes.RAST.CDS.671

5. Adenosyl cobinamide phosphate guanyltransferase (rxn03537_c0), EC 2.7.7.62
   GTP + Adenosyl cobinamide phosphate -> PPi + Adenosylcobinamide-GDP + H+  (cytosol_0)
   Genes: unknown gene

6. Adenosylcobalamin 5'-phosphate synthase (rxn03538_c0), EC 2.7.8.26
   Adenosylcobinamide-GDP + alpha-Ribazole -> H+ + Calomide + GMP  (cytosol_0)
   Genes: unknown gene

7. adenosylcobyric acid:(R)-1-aminopropan-2-ol ligase (ADP-forming) (rxn05054_c0), EC 6.3.1.10
   ATP + 1-Aminopropan-2-ol + Adenosylcobyric acid -> ADP + Phosphate + H+ + Adenosyl cobinamide  (cytosol_0)
   Genes: Aliivibrio_sp._A23_bc67__testmultiplegenomes.RAST.CDS.671

8. Adenosyl cobinamide kinase (rxn03536_c0), EC 2.7.1.156
   ATP + Adenosyl cobinamide -> ADP + H+ + Adenosyl cobinamide phosphate  (cytosol_0)
   Genes: Aliivibrio_sp._A23_bc67__testmultiplegenomes.RAST.CDS.1846

9. rxn04413 (rxn04413_c0), EC 2.7.1.156
   GTP + Adenosyl cobinamide -> GDP + H+ + Adenosyl cobinamide phosphate  (cytosol_0)
   Genes: Aliivibrio_sp._A23_bc67__testmultiplegenomes.RAST.CDS.1846

10. 5 aminolevulinate hydro lyase adding 5 aminolevulinate and cyclizing porphobilinogen forming (rxn00029_c0), EC 4.2.1.24
   2 5-Aminolevulinate -> 2 H2O + H+ + Porphobilinogen  (cytosol_0)
   Genes: Aliivibrio_sp._A23_bc67__testmultiplegenomes.RAST.CDS.190

11. porphobilinogen 4 2 carboxyethyl 3 carboxymethylpyrrol 2 ylmethyltransferase hydrolysing (rxn00060_c0), EC 2.5.1.61, 4.3.1.8
   H2O + 4 Porphobilinogen -> 4 NH3 + Hydroxymethylbilane  (cytosol_0)
   Genes: Aliivibrio_sp._A23_bc67__testmultiplegenomes.RAST.CDS.178

12. Hydroxymethylbilane hydro-lyase(cyclizing) (rxn02264_c0), EC 4.2.1.75
   Hydroxymethylbilane <-> H2O + UroporphyrinogenIII  (cytosol_0)
   Genes: Aliivibrio_sp._A23_bc67__testmultiplegenomes.RAST.CDS.179

13. Uroporphyrinogen-III carboxy-lyase (rxn02288_c0), EC 4.1.1.37
   4 H+ + UroporphyrinogenIII -> 4 CO2 + CoproporphyrinogenIII  (cytosol_0)
   Genes: Aliivibrio_sp._A23_bc67__testmultiplegenomes.RAST.CDS.411

14. coproporphyrinogen III S adenosyl L methionine oxidoreductasedecarboxylating (rxn04704_c0), EC 1.3.98.3, 1.3.99.22
   2 S-Adenosyl-L-methionine + CoproporphyrinogenIII -> 2 CO2 + 2 L-Methionine + ProtoporphyrinogenIX + 2 5'-Deoxyadenosine  (cytosol_0)
   Genes: Aliivibrio_sp._A23_bc67__testmultiplegenomes.RAST.CDS.165

15. Coproporphyrinogen:oxygen oxidoreductase(decarboxylating) (rxn02303_c0), EC 1.3.3.3
   O2 + 2 H+ + CoproporphyrinogenIII -> 2 H2O + 2 CO2 + ProtoporphyrinogenIX  (cytosol_0)
   Genes: Aliivibrio_sp._A23_bc67__testmultiplegenomes.RAST.CDS.3061

16. S-Adenosyl-L-methionine:uroporphyrin-III C-methyltransferase (rxn02774_c0), EC 1.3.1.76
   NAD + Precorrin 2 <-> NADH + 2 H+ + Sirohydrochlorin  (cytosol_0)
   Genes: Aliivibrio_sp._A23_bc67__testmultiplegenomes.RAST.CDS.1322

17. S-Adenosyl-L-methionine:uroporphyrin-III C-methyltransferase (rxn02056_c0), EC 4.99.1.4
   2 H+ + Siroheme <-> Sirohydrochlorin + Fe2+  (cytosol_0)
   Genes: Aliivibrio_sp._A23_bc67__testmultiplegenomes.RAST.CDS.1322

18. protoheme ferro lyase protoporphyrin forming (rxn00224_c0), EC 4.99.1.1
   Protoporphyrin + Fe2+ <-> Heme + 2 H+  (cytosol_0)
   Genes: Aliivibrio_sp._A23_bc67__testmultiplegenomes.RAST.CDS.2227

19. (S)-4-Amino-5-oxopentanoate 4,5-aminomutase (rxn01629_c0), EC 5.4.3.8
   5-Aminolevulinate <-> L-Glutamate1-semialdehyde  (cytosol_0)
   Genes: Aliivibrio_sp._A23_bc67__testmultiplegenomes.RAST.CDS.664

20. ATP:cobinamide Cobeta-adenosyltransferase (rxn05029_c0), EC 2.5.1.17
   ATP + H+ + Cobinamide -> Triphosphate + Adenosyl cobinamide  (cytosol_0)
   Genes: Aliivibrio_sp._A23_bc67__testmultiplegenomes.RAST.CDS.3500 or (Aliivibrio_sp._A23_bc67__testmultiplegenomes.RAST.CDS.3610 or Aliivibrio_sp._A23_bc67__testmultiplegenomes.RAST.CDS.1045)

21. ATP:cob(I)alamin Co-beta-adenosyltransferase (rxn01084_c0), EC 2.5.1.17
   ATP + Cbl -> Calomide + Triphosphate  (cytosol_0)
   Genes: Aliivibrio_sp._A23_bc67__testmultiplegenomes.RAST.CDS.3500 or (Aliivibrio_sp._A23_bc67__testmultiplegenomes.RAST.CDS.1045 or Aliivibrio_sp._A23_bc67__testmultiplegenomes.RAST.CDS.3610)

22. Nicotinate nucleotide dimethylbenzimidazole phospho D ribosyltransferase (rxn02897_c0), EC 2.4.2.21
   Nicotinate ribonucleotide + Dimethylbenzimidazole -> alpha-Ribazole 5'-phosphate + Niacin + H+  (cytosol_0)
   Genes: unknown gene

23. alpha-ribazole 5-phosphate phosphatase (rxn03150_c0), EC 3.1.3.73
   H2O + alpha-Ribazole 5'-phosphate -> Phosphate + alpha-Ribazole  (cytosol_0)
   Genes: unknown gene

Genes: Aliivibrio_sp._A23_bc67__testmultiplegenomes.RAST.CDS.2227, Aliivibrio_sp._A23_bc67__testmultiplegenomes.RAST.CDS.411, Aliivibrio_sp._A23_bc67__testmultiplegenomes.RAST.CDS.671, Aliivibrio_sp._A23_bc67__testmultiplegenomes.RAST.CDS.178, Aliivibrio_sp._A23_bc67__testmultiplegenomes.RAST.CDS.179, Aliivibrio_sp._A23_bc67__testmultiplegenomes.RAST.CDS.3500, Aliivibrio_sp._A23_bc67__testmultiplegenomes.RAST.CDS.3610, Aliivibrio_sp._A23_bc67__testmultiplegenomes.RAST.CDS.1045, Aliivibrio_sp._A23_bc67__testmultiplegenomes.RAST.CDS.190, Aliivibrio_sp._A23_bc67__testmultiplegenomes.RAST.CDS.1322, Aliivibrio_sp._A23_bc67__testmultiplegenomes.RAST.CDS.1846, Aliivibrio_sp._A23_bc67__testmultiplegenomes.RAST.CDS.664, Aliivibrio_sp._A23_bc67__testmultiplegenomes.RAST.CDS.3374, Aliivibrio_sp._A23_bc67__testmultiplegenomes.RAST.CDS.3373, Aliivibrio_sp._A23_bc67__testmultiplegenomes.RAST.CDS.165, Aliivibrio_sp._A23_bc67__testmultiplegenomes.RAST.CDS.3061